# Fructose and mannose metabolism - Burkholderia cenocepacia H111
KEGG pathway bceo00051
Organism: Burkholderia cenocepacia H111 (Prokaryotes > Bacteria > Betaproteobacteria > Burkholderia)
Derived from the reference map by orthology, which does not show that the pathway is active here.
Class: Metabolism > Carbohydrate metabolism

[GDP-Man biosynthesis, Fru-6P => GDP-Man (module M01000, complete in this genome)]
Step 1: D-Fructose 6-phosphate <=> D-Mannose 6-phosphate. D-Mannose 6-phosphate <=> D-Fructose 6-phosphate (R00772, EC 5.3.1.8). Catalysed by mannose-1-phosphate guanylyltransferase / mannose-6-phosphate isomerase: bceA (I35_4767), manC (I35_5190), manC (I35_0625), I35_0733.
Step 2: D-Mannose 6-phosphate <=> D-Mannose 1-phosphate (R01818, EC 5.4.2.8). Catalysed by phosphomannomutase / phosphoglucomutase: manB (I35_0760).
Step 3: D-Mannose 1-phosphate => GDP-mannose. GTP + D-Mannose 1-phosphate <=> Diphosphate + GDP-mannose (R00885, EC 2.7.7.13). Catalysed by mannose-1-phosphate guanylyltransferase / mannose-6-phosphate isomerase: bceA, manC, I35_0733.

[GDP-6-deoxy-Tal biosynthesis, GDP-Man => GDP-6-deoxy-Tal (module M01019, complete in this genome)]
Step 1: GDP-mannose => GDP-4-dehydro-6-deoxy-D-mannose. GDP-mannose <=> GDP-4-dehydro-6-deoxy-D-mannose + H2O (R00888, EC 4.2.1.47). Catalysed by GDPmannose 4,6-dehydratase: gca (I35_4923).
Step 2: GDP-4-dehydro-6-deoxy-D-mannose => GDP-6-deoxy-D-talose. GDP-6-deoxy-D-talose + NAD+ <=> GDP-4-dehydro-6-deoxy-D-mannose + NADH + H+ (R03396, EC 1.1.1.135). Catalysed by GDP-6-deoxy-D-talose 4-dehydrogenase: I35_4922. Alternatively: GDP-6-deoxy-D-talose + NADP+ <=> GDP-4-dehydro-6-deoxy-D-mannose + NADPH + H+ (R03398, EC 1.1.1.135). Catalysed by GDP-6-deoxy-D-talose 4-dehydrogenase: I35_4922.

[Further reactions]
D-Fructose => D-Fructose 6-phosphate. ATP + D-Fructose <=> ADP + D-Fructose 6-phosphate (R00760, EC 2.7.1.4). Catalysed by fructokinase: I35_1445, I35_2667, I35_3049.
D-Fructose 1,6-bisphosphate => D-Fructose 6-phosphate. D-Fructose 1,6-bisphosphate + H2O <=> D-Fructose 6-phosphate + Orthophosphate (R00762, EC 3.1.3.11). Catalysed by fructose-1,6-bisphosphatase I: fbp (I35_0876).
D-Fructose 1,6-bisphosphate <=> D-Glyceraldehyde 3-phosphate. D-Fructose 1,6-bisphosphate <=> Glycerone phosphate + D-Glyceraldehyde 3-phosphate (R01068, EC 4.1.2.13). Catalysed by fructose-bisphosphate aldolase, class II: cbbA (I35_2696).
D-Glyceraldehyde 3-phosphate <=> Glycerone phosphate (R01015, EC 5.3.1.1). Catalysed by triosephosphate isomerase (TIM): tpiA (I35_2270).
D-Fructose 1-phosphate <=> Glycerone phosphate + D-Glyceraldehyde (R02568, EC 4.1.2.13). Catalysed by fructose-bisphosphate aldolase, class II: cbbA.
D-Glyceraldehyde => D-Glyceraldehyde 3-phosphate. ATP + D-Glyceraldehyde <=> ADP + D-Glyceraldehyde 3-phosphate (R01059, EC 2.7.1.28). Catalysed by triose/dihydroxyacetone kinase / FAD-AMP lyase (cyclizing): I35_7048.
D-Mannose => D-Mannose 6-phosphate. Protein N(pi)-phospho-L-histidine + D-Mannose <=> Protein histidine + D-Mannose 6-phosphate (R02630, EC 2.7.1.191). Catalysed by mannose PTS system EIIA component: I35_2932.
Fructan => D-Fructose. Fructan(n+1) + H2O <=> D-Fructose + Fructan(n) (R00879, EC 3.2.1.80). Catalysed by fructan beta-fructosidase: I35_5257.
2,4-Diketo-3-deoxy-L-fuconate => (S)-Lactate. 2,4-Diketo-3-deoxy-L-fuconate + H2O <=> (S)-Lactate + Pyruvate (R10691, EC 3.7.1.26). Catalysed by 2,4-didehydro-3-deoxy-L-rhamnonate hydrolase: I35_6176, I35_4086.
L-Sorbose => D-Sorbitol. D-Sorbitol + FAD <=> FADH2 + L-Sorbose (R02925, EC 1.1.99.21). Catalysed by D-sorbitol/glycerol dehydrogenase (acceptor) large subunit: I35_2668.
D-Sorbitol <=> D-Fructose. D-Sorbitol + NAD+ <=> D-Fructose + NADH + H+ (R00875, EC 1.1.1.-). Catalysed by galactitol 2-dehydrogenase / sorbitol dehydrogenase: I35_2668.
alpha-D-Glucose <=> D-Fructose (R00878, EC 5.3.1.5). Catalysed by xylose isomerase: xylA (I35_7374).
L-Fuculose 1-phosphate => (S)-Lactaldehyde + Glycerone phosphate. L-Fuculose 1-phosphate <=> Glycerone phosphate + (S)-Lactaldehyde (R02262, EC 4.1.2.17). Catalysed by L-fuculose-phosphate aldolase: I35_6650.
L-Fucose => L-Fucono-1,5-lactone. L-Fucose + NAD+ <=> L-Fucono-1,5-lactone + NADH + H+ (R08926, EC 1.1.1.122). Catalysed by D-threo-aldose 1-dehydrogenase: I35_7161, I35_7168.
L-Fucono-1,5-lactone => L-Fuconate. L-Fucono-1,5-lactone + H2O <=> L-Fuconate (R10689, EC 3.1.1.120). Catalysed by L-fucono-1,5-lactonase: I35_6170.
L-Fuconate => 2-Dehydro-3-deoxy-L-fuconate. L-Fuconate <=> 2-Dehydro-3-deoxy-L-fuconate + H2O (R03688, EC 4.2.1.68). Catalysed by L-fuconate dehydratase: I35_6175.
2-Dehydro-3-deoxy-L-fuconate => 2,4-Diketo-3-deoxy-L-fuconate. 2-Dehydro-3-deoxy-L-fuconate + NAD+ <=> 2,4-Diketo-3-deoxy-L-fuconate + NADH + H+ (R10690, EC 1.1.1.434). Catalysed by 2-dehydro-3-deoxy-L-fuconate 4-dehydrogenase: I35_6177.
beta-L-Fucopyranose => L-Fucono-1,5-lactone. beta-L-Fucopyranose + NADP+ <=> L-Fucono-1,5-lactone + NADPH + H+ (R13105, EC 1.1.1.435). Catalysed by L-fucose dehydrogenase: I35_6174.
Mannitol <=> D-Fructose. Mannitol + NAD+ <=> D-Fructose + NADH + H+ (R00868, EC 1.1.1.11). Catalysed by D-arabinitol 4-dehydrogenase: I35_2655.

[Modules complete in this genome]
GDP-Man biosynthesis, Fru-6P => GDP-Man (M01000)
GDP-6-deoxy-Tal biosynthesis, GDP-Man => GDP-6-deoxy-Tal (M01019)
